Protoporphyrin-IX biosynthesis in Marichromatium purpuratum 984

Class: Porphyrin-containing compound metabolism. Proteins placed by automatic annotation (unreviewed entries).

Sub-pathway: 5-aminolevulinate from L-glutamyl-tRNA(Glu)
Step 1 of 2: glutamyl-tRNA reductase (EC 1.2.1.70). Genes: hemA (MARPU_03585, W0E0K2)
  (S)-4-amino-5-oxopentanoate + tRNA(Glu) + NADP(+) = L-glutamyl-tRNA(Glu) + NADPH + H(+) [RHEA:12344]
Step 2 of 2: glutamate-1-semialdehyde 2,1-aminomutase (EC 5.4.3.8). Genes: hemL (MARPU_01265, W0DVM4)
  (S)-4-amino-5-oxopentanoate = 5-aminolevulinate [RHEA:14265]

Sub-pathway: coproporphyrinogen-III from 5-aminolevulinate
Step 1 of 4: porphobilinogen synthase (EC 4.2.1.24). Genes: MARPU_15785 (W0E7V2)
  2 5-aminolevulinate = porphobilinogen + 2 H2O + H(+) [RHEA:24064]
Step 2 of 4: hydroxymethylbilane synthase (EC 2.5.1.61). Genes: hemC (MARPU_12590, W0E685)
  4 porphobilinogen + H2O = hydroxymethylbilane + 4 NH4(+) [RHEA:13185]
Step 3 of 4: uroporphyrinogen-III synthase (EC 4.2.1.75). Genes: MARPU_12585 (W0E127)
  hydroxymethylbilane = uroporphyrinogen III + H2O [RHEA:18965]
Step 4 of 4: uroporphyrinogen decarboxylase (EC 4.1.1.37). Genes: hemE (MARPU_00100, W0DYS9)
  uroporphyrinogen III + 4 H(+) = coproporphyrinogen III + 4 CO2 [RHEA:19865]

Sub-pathway: protoporphyrinogen-IX from coproporphyrinogen-III (AdoMet route)
Step 1 of 1: coproporphyrinogen dehydrogenase (EC 1.3.98.3). Genes: MARPU_03365 (W0E0F7), MARPU_13915 (W0E1T3)
  coproporphyrinogen III + 2 S-adenosyl-L-methionine = protoporphyrinogen IX + 2 5'-deoxyadenosine + 2 L-methionine + 2 CO2 [RHEA:15425]

Sub-pathway: protoporphyrinogen-IX from coproporphyrinogen-III (O2 route)
Step 1 of 1: coproporphyrinogen oxidase (EC 1.3.3.3). Genes: hemF (MARPU_15790, W0E322)
  coproporphyrinogen III + O2 + 2 H(+) = protoporphyrinogen IX + 2 CO2 + 2 H2O [RHEA:18257]
